EMBL GEMs Kibdelosporangium aridum DSM 43828: Inorganic Ion Transport and Metabolism
Organism: Kibdelosporangium aridum DSM 43828
28 reactions and 28 genes.
The model file names no subsystems; reactions are grouped by the subsystem or pathway that their identifiers have in BiGG, VMH, KEGG or MetaCyc, so a group may be only a fragment of its pathway.

1. Calcium / sodium antiporter (1:1)
   Calcium [cytosol] + Sodium [periplasm] <=> Sodium [cytosol] + Calcium [periplasm]
   Genes: WP_084425260.1

2. Glycosyl transferase
   Enterochelin + UDPglucose => H+ + UDP + Enterobactin monoglycosylated  (cytosol)
   Genes: WP_084431480.1 or WP_084433709.1

3. Glycosyl transferase
   UDPglucose + Enterobactin monoglycosylated => H+ + UDP + Salmochelin-S4  (cytosol)
   Genes: WP_084431480.1 or WP_084433709.1

4. FMNH2-dependent monooxygenase (methanesulfonate), EC 1.14.14.5
   Reduced FMN + Methanesulfonate + O2 => Formaldehyde + FMN + H+ + H2O + Sulfite  (cytosol)
   Genes: WP_084426323.1 or WP_084430471.1 or WP_084431695.1

5. Iron (II) transport via ABC system (periplasm)
   ATP [cytosol] + H2O [cytosol] + Fe2+ [periplasm] => ADP [cytosol] + Fe2+ [cytosol] + H+ [cytosol] + Phosphate [cytosol]
   Genes: WP_033382648.1 or WP_084434483.1

6. Iron (II) transport in via proton symport (periplasm)
   Fe2+ [periplasm] + H+ [periplasm] => Fe2+ [cytosol] + H+ [cytosol]
   Genes: WP_084433847.1

7. Enterochelin transport (secretion periplasm)
   Enterochelin [periplasm] + H+ [periplasm] => H+ [cytosol] + Enterochelin [extracellular space]
   Genes: WP_084429844.1

8. Ferroxidase, EC 1.16.3.1
   4 Fe2+ + 4 H+ + O2 => 4 Fe3+ + 2 H2O  (periplasm)
   Genes: WP_084429299.1

9. Magnesium (Mg+2) transport in/out via proton antiport (periplasm)
   2 H+ [cytosol] + Magnesium [periplasm] <=> Magnesium [cytosol] + 2 H+ [periplasm]

10. Magnesium (Mg+2) ABC transporter (ubtake, periplasm), EC 3.6.3.2
   ATP [cytosol] + H2O [cytosol] + Magnesium [periplasm] => ADP [cytosol] + H+ [cytosol] + Magnesium [cytosol] + Phosphate [cytosol]
   Genes: WP_033380517.1 or WP_084429608.1 or WP_084430571.1

11. Manganese (Mn+2) transport out via proton antiport (periplasm)
   Mn2+ [cytosol] + H+ [periplasm] => H+ [cytosol] + Mn2+ [periplasm]
   Genes: WP_033381728.1 or WP_084425936.1

12. Sodium proton antiporter (H:NA is 2) (periplasm)
   Sodium [cytosol] + 2 H+ [periplasm] => 2 H+ [cytosol] + Sodium [periplasm]
   Genes: WP_084427715.1

13. Sodium transport out via proton antiport (cytoplasm to periplasm)
   Sodium [cytosol] + H+ [periplasm] => H+ [cytosol] + Sodium [periplasm]
   Genes: WP_084433483.1 or WP_084433888.1

14. Ammonia reversible transport (periplasm)
   Ammonium [periplasm] <=> Ammonium [cytosol]
   Genes: none (spontaneous)

15. Nitrate transport in via nitrite antiport (periplasm)
   Nitrite [cytosol] + Nitrate [periplasm] => Nitrate [cytosol] + Nitrite [periplasm]
   Genes: WP_084428439.1

16. O2 transport via diffusion (periplasm)
   O2 [periplasm] <=> O2 [cytosol]
   Genes: none (spontaneous)

17. Salmochelin S4 transport secretion periplasm
   H+ [periplasm] + Salmochelin-S4 [periplasm] => H+ [cytosol] + Salmochelin-S4 [extracellular space]

18. Cadmium (Cd+2) transport out via proton antiport (periplasm)
   Cadmium [cytosol] + H+ [periplasm] => H+ [cytosol] + Cadmium [periplasm]
   Genes: WP_033381728.1 or WP_084425936.1

19. Cadmium (+2) transport in via permease (no H+)
   Cadmium [periplasm] => Cadmium [cytosol]

20. Cobalt (Co+2) ABC transporter (periplasm)
   ATP [cytosol] + Co2+ [cytosol] + H2O [cytosol] => ADP [cytosol] + H+ [cytosol] + Phosphate [cytosol] + Co2+ [periplasm]
   Genes: WP_084425471.1

21. Cobalt II transport via ABC system periplasm I
   ATP [cytosol] + H2O [cytosol] + Co2+ [periplasm] => ADP [cytosol] + Co2+ [cytosol] + H+ [cytosol] + Phosphate [cytosol]

22. Cobalt (Co+2) transport out via proton antiport (periplasm)
   Co2+ [cytosol] + H+ [periplasm] => H+ [cytosol] + Co2+ [periplasm]
   Genes: WP_033381728.1 or WP_084425936.1

23. Potassium transport in via proton symport (periplasm)
   H+ [periplasm] + Potassium [periplasm] => H+ [cytosol] + Potassium [cytosol]
   Genes: WP_033380737.1 or WP_033392683.1 or WP_084430360.1

24. Potassium transport out via proton antiport (periplasm)
   Potassium [cytosol] + H+ [periplasm] => H+ [cytosol] + Potassium [periplasm]
   Genes: WP_033392346.1 or WP_084433888.1

25. Nickle (Ni+2) transport out via proton antiport (periplasm)
   Nickel [cytosol] + H+ [periplasm] => H+ [cytosol] + Nickel [periplasm]
   Genes: WP_033381728.1 or WP_084425936.1

26. Nickel transport via ABC system (uptake, periplasm), EC 3.6.3.24
   ATP [cytosol] + H2O [cytosol] + Nickel [periplasm] => ADP [cytosol] + H+ [cytosol] + Nickel [cytosol] + Phosphate [cytosol]
   Genes: WP_084430571.1 or (WP_084432953.1 and WP_084432955.1 and WP_084432956.1)

27. Zinc (Zn+2) transport out via proton antiport (periplasm)
   Zinc [cytosol] + H+ [periplasm] => H+ [cytosol] + Zinc [periplasm]
   Genes: WP_033381728.1 or WP_084425936.1

28. Zinc transport in via permease (no H+)
   Zinc [periplasm] => Zinc [cytosol]